Organism: Brassica oleracea
Source: MapMan bin assignment (PLAZA 5.0)

Genes assigned to this bin (2):
- BolC2t09793H
- BolC2t08246H

MapMan bin: Redox homeostasis > tocopherol biosynthesis > gamma-tocopherol methyltransferase (VTE4/TMT)
Identifier: 10.6.6
Parent bin: Redox homeostasis > tocopherol biosynthesis
